A KEGG organism pathway
Organism: Cellulomonas wangleii (Prokaryotes > Bacteria > Actinomycetota > Cellulomonas)
Genes are placed on KEGG's reference pathway by orthology. The organism may not use every step.

Reaction sequence 1 (genes listed for only part of it):
Step 1: Acetyl-CoA <=> Malonyl-CoA. ATP + Acetyl-CoA + HCO3- <=> ADP + Orthophosphate + Malonyl-CoA (R00742, EC 6.4.1.2). Catalysed by acetyl-CoA/propionyl-CoA/long-chain acyl-CoA carboxylase, biotin carboxylase, biotin carboxyl carrier protein: KG103_05380.
Step 2: Malonyl-CoA => Malonyl-[acyl-carrier protein]. Malonyl-CoA + Acyl-carrier protein <=> CoA + Malonyl-[acyl-carrier protein] (R01626, EC 2.3.1.39). Catalysed by [acyl-carrier-protein] S-malonyltransferase: KG103_11000.
Step 3: From the substrate of step 1: Acetyl-CoA => Acetyl-[acyl-carrier protein]. Reaction R01624. No gene is listed for this step.
Step 4: Acetyl-[acyl-carrier protein] + Malonyl-[acyl-carrier protein] => Acetoacetyl-[acp]. Acetyl-[acyl-carrier protein] + Malonyl-[acyl-carrier protein] <=> Acetoacetyl-[acp] + CO2 + Acyl-carrier protein (R04355, EC 2.3.1.179). Catalysed by 3-oxoacyl-[acyl-carrier-protein] synthase II: KG103_11015.
  Alternative to steps 3-4: Acetyl-CoA + Malonyl-[acyl-carrier protein] => Acetoacetyl-[acp]. Acetyl-CoA + Malonyl-[acyl-carrier protein] <=> Acetoacetyl-[acp] + CoA + CO2 (R10707, EC 2.3.1.180). Catalysed by 3-oxoacyl-[acyl-carrier-protein] synthase III: KG103_11005.

Further reactions:
  Acetoacetyl-[acp] <=> (3R)-3-Hydroxybutanoyl-[acyl-carrier protein]. (3R)-3-Hydroxybutanoyl-[acyl-carrier protein] + NADP+ <=> Acetoacetyl-[acp] + NADPH + H+ (R04533, EC 1.1.1.100). Catalysed by 3-oxoacyl-[acyl-carrier protein] reductase: fabG (KG103_00660), KG103_01240, KG103_14990, fabG (KG103_18335).
  Butyryl-[acp] + Malonyl-[acyl-carrier protein] => 3-Oxohexanoyl-[acp]. Butyryl-[acp] + Malonyl-[acyl-carrier protein] <=> 3-Oxohexanoyl-[acp] + CO2 + Acyl-carrier protein (R04952, EC 2.3.1.179). Catalysed by 3-oxoacyl-[acyl-carrier-protein] synthase II: KG103_11015.
  3-Oxohexanoyl-[acp] <=> (3R)-3-Hydroxyhexanoyl-[acyl-carrier protein]. (3R)-3-Hydroxyhexanoyl-[acyl-carrier protein] + NADP+ <=> 3-Oxohexanoyl-[acp] + NADPH + H+ (R04953, EC 1.1.1.100). Catalysed by 3-oxoacyl-[acyl-carrier protein] reductase: fabG, KG103_01240, KG103_14990.
  Hexanoyl-[acp] + Malonyl-[acyl-carrier protein] => 3-Oxooctanoyl-[acp]. Hexanoyl-[acp] + Malonyl-[acyl-carrier protein] <=> 3-Oxooctanoyl-[acp] + CO2 + Acyl-carrier protein (R04957, EC 2.3.1.179). Catalysed by 3-oxoacyl-[acyl-carrier-protein] synthase II: KG103_11015.
  3-Oxooctanoyl-[acp] <=> (3R)-3-Hydroxyoctanoyl-[acyl-carrier protein]. (3R)-3-Hydroxyoctanoyl-[acyl-carrier protein] + NADP+ <=> 3-Oxooctanoyl-[acp] + NADPH + H+ (R04536, EC 1.1.1.100). Catalysed by 3-oxoacyl-[acyl-carrier protein] reductase: fabG, KG103_01240, KG103_14990.
  Octanoyl-[acp] + Malonyl-[acyl-carrier protein] => 3-Oxodecanoyl-[acp]. Octanoyl-[acp] + Malonyl-[acyl-carrier protein] <=> 3-Oxodecanoyl-[acp] + CO2 + Acyl-carrier protein (R04960, EC 2.3.1.179). Catalysed by 3-oxoacyl-[acyl-carrier-protein] synthase II: KG103_11015.
  3-Oxodecanoyl-[acp] <=> (3R)-3-Hydroxydecanoyl-[acyl-carrier protein]. (3R)-3-Hydroxydecanoyl-[acyl-carrier protein] + NADP+ <=> 3-Oxodecanoyl-[acp] + NADPH (R04534, EC 1.1.1.100). Catalysed by 3-oxoacyl-[acyl-carrier protein] reductase: fabG, KG103_01240, KG103_14990.
  Decanoyl-[acp] + Malonyl-[acyl-carrier protein] => 3-Oxododecanoyl-[acp]. Decanoyl-[acp] + Malonyl-[acyl-carrier protein] <=> 3-Oxododecanoyl-[acp] + CO2 + Acyl-carrier protein (R04963, EC 2.3.1.179). Catalysed by 3-oxoacyl-[acyl-carrier-protein] synthase II: KG103_11015.
  3-Oxododecanoyl-[acp] <=> (3R)-3-Hydroxydodecanoyl-[acyl-carrier protein]. (3R)-3-Hydroxydodecanoyl-[acyl-carrier protein] + NADP+ <=> 3-Oxododecanoyl-[acp] + NADPH + H+ (R04964, EC 1.1.1.100). Catalysed by 3-oxoacyl-[acyl-carrier protein] reductase: fabG, KG103_01240, KG103_14990.
  Dodecanoyl-[acyl-carrier protein] + Malonyl-[acyl-carrier protein] => 3-Oxotetradecanoyl-[acp]. Dodecanoyl-[acyl-carrier protein] + Malonyl-[acyl-carrier protein] <=> 3-Oxotetradecanoyl-[acp] + CO2 + Acyl-carrier protein (R04726, EC 2.3.1.179). Catalysed by 3-oxoacyl-[acyl-carrier-protein] synthase II: KG103_11015.
  3-Oxotetradecanoyl-[acp] <=> (3R)-3-Hydroxytetradecanoyl-[acyl-carrier protein]. (3R)-3-Hydroxytetradecanoyl-[acyl-carrier protein] + NADP+ <=> 3-Oxotetradecanoyl-[acp] + NADPH + H+ (R04566, EC 1.1.1.100). Catalysed by 3-oxoacyl-[acyl-carrier protein] reductase: fabG, KG103_01240, KG103_14990.
  Tetradecanoyl-[acp] + Malonyl-[acyl-carrier protein] => 3-Oxohexadecanoyl-[acp]. Tetradecanoyl-[acp] + Malonyl-[acyl-carrier protein] <=> 3-Oxohexadecanoyl-[acp] + CO2 + Acyl-carrier protein (R04968, EC 2.3.1.179). Catalysed by 3-oxoacyl-[acyl-carrier-protein] synthase II: KG103_11015.
  3-Oxohexadecanoyl-[acp] <=> (3R)-3-Hydroxypalmitoyl-[acyl-carrier protein]. (3R)-3-Hydroxypalmitoyl-[acyl-carrier protein] + NADP+ <=> 3-Oxohexadecanoyl-[acp] + NADPH + H+ (R04543, EC 1.1.1.100). Catalysed by 3-oxoacyl-[acyl-carrier protein] reductase: fabG, KG103_01240, KG103_14990.
  Hexadecanoic acid => Palmitoyl-CoA. ATP + Hexadecanoic acid + CoA <=> AMP + Palmitoyl-CoA + Diphosphate (R01280, EC 6.2.1.3). Catalysed by long-chain-fatty-acid---CoA ligase: KG103_06100, KG103_07105, KG103_10620, KG103_18380.
  Acyl-[acyl-carrier protein] + Malonyl-[acyl-carrier protein] => 3-Oxoacyl-[acyl-carrier protein]. Acyl-[acyl-carrier protein] + Malonyl-[acyl-carrier protein] <=> 3-Oxoacyl-[acyl-carrier protein] + CO2 + Acyl-carrier protein (R02768, EC 2.3.1.179). Catalysed by 3-oxoacyl-[acyl-carrier-protein] synthase II: KG103_11015.
  3-Oxoacyl-[acyl-carrier protein] <=> (3R)-3-Hydroxyacyl-[acyl-carrier protein]. (3R)-3-Hydroxyacyl-[acyl-carrier protein] + NADP+ <=> 3-Oxoacyl-[acyl-carrier protein] + NADPH + H+ (R02767, EC 1.1.1.100). Catalysed by 3-oxoacyl-[acyl-carrier protein] reductase: fabG, KG103_01240, KG103_14990.
  Hexadecanoyl-[acp] + Malonyl-[acyl-carrier protein] => 3-Oxostearoyl-[acp]. Hexadecanoyl-[acp] + Malonyl-[acyl-carrier protein] <=> 3-Oxostearoyl-[acp] + Acyl-carrier protein + CO2 (R07762, EC 2.3.1.179). Catalysed by 3-oxoacyl-[acyl-carrier-protein] synthase II: KG103_11015.
  3-Oxostearoyl-[acp] <=> (3R)-3-Hydroxyoctadecanoyl-[acyl-carrier protein]. 3-Oxostearoyl-[acp] + NADPH + H+ <=> (3R)-3-Hydroxyoctadecanoyl-[acyl-carrier protein] + NADP+ (R07763, EC 1.1.1.100). Catalysed by 3-oxoacyl-[acyl-carrier protein] reductase: fabG, KG103_01240, KG103_14990.
  Long-chain fatty acid => Long-chain acyl-CoA. ATP + Long-chain fatty acid + CoA <=> AMP + Diphosphate + Long-chain acyl-CoA (R00390, EC 6.2.1.3). Catalysed by long-chain-fatty-acid---CoA ligase: KG103_06100, KG103_07105, KG103_10620, KG103_18380.

Other genes on the map:
  KG103_11010: acyl carrier protein [K02078]

The pathway described above: Fatty acid biosynthesis - Cellulomonas wangleii
KEGG pathway cwan00061
Class: Metabolism > Lipid metabolism

Modules complete in this genome:
  beta-Oxidation, acyl-CoA synthesis (M00086)
